Selenocysteinyl-tRNA(Sec) biosynthesis in Streptomyces reniochalinae

Class: Aminoacyl-tRNA biosynthesis. Proteins placed by automatic annotation (unreviewed entries).

Sub-pathway: L-seryl-tRNA(Sec) from L-serine and tRNA(Sec)
Step 1 of 1: serine--tRNA ligase (EC 6.1.1.11). Genes: serS (DQ392_18315, A0A367EG44)
  tRNA(Sec) + L-serine + ATP = L-seryl-tRNA(Sec) + AMP + diphosphate + H(+) [RHEA:42580]
  tRNA(Ser) + L-serine + ATP = L-seryl-tRNA(Ser) + AMP + diphosphate + H(+) [RHEA:12292]
